Chromatin organisation > post-translational histone modification > PRC1 bifunctional histone ubiquitination and methylation reader complex > core components > LHP1 modification reader activity > modification reader (LHP1)
Arabidopsis thaliana, MapMan bin assignment (MapMan store resource 532)

Identifier: 12.3.4.1.3.1
Parent bin: Chromatin organisation > post-translational histone modification > PRC1 bifunctional histone ubiquitination and methylation reader complex > core components > LHP1 modification reader activity

Genes assigned to this bin (1):
- TFL2 (uncharacterized protein)
